Pathway: Sulfur metabolism - Helicoverpa zea (corn earworm)
KEGG pathway hze00920
Organism: Helicoverpa zea (corn earworm) (Eukaryotes > Animals > Insects > Lepidoptera)
Genes are placed on KEGG's reference pathway by orthology. The organism may not use every step.
Class: Metabolism > Energy metabolism

Sulfur is an essential element for life and the metabolism of organic sulfur compounds plays an important role in the global sulfur cycle. Sulfur occurs in various oxidation states ranging from +6 in sulfate to -2 in sulfide (H2S). Sulfate reduction can occur in both an energy consuming assimilatory pathway and an energy producing dissimilatory pathway. The assimilatory pathway, which is found in a wide range of organisms, produces reduced sulfur compounds for the biosynthesis of S-containing amino acids and does not lead to direct excretion of sulfide. In the dissimilatory pathway, which is restricted to obligatory anaerobic bacterial and archaeal lineages, sulfate (or sulfur) is the terminal electron acceptor of the respiratory chain producing large quantities of inorganic sulfide. Both pathways start from the activation of sulfate by reaction with ATP to form adenylyl sulfate (APS). In the assimilatory pathway APS is converted to 3'-phosphoadenylyl sulfate (PAPS) and then reduced to sulfite, and sulfite is further reduced to sulfide by the assimilatory sulfite reductase. In the dissimilatory pathway APS is directly reduced to sulfite, and sulfite is further reduced to sulfide by the dissimilatory sulfite reductase. The capacity for oxidation of sulfur is quite widespread among bacteria and archaea, comprising phototrophs and chemolithoautotrophs. The SOX (sulfur-oxidation) system is a well-known sulfur oxidation pathway and is found in both photosynthetic and non-photosynthetic sulfur-oxidizing bacteria. Green sulfur bacteria and purple sulfur bacteria carry out anoxygenic photosynthesis with reduced sulfur compounds such as sulfide and elemental sulfur, as well as thiosulfate (in some species with the SOX system), as the electron donor for photoautotrophic growth. In some chemolithoautotrophic sulfur oxidizers (such as Thiobacillus denitrificans), it has been suggested that dissimilatory sulfur reduction enzymes operate in the reverse direction, forming a sulfur oxidation pathway from sulfite to APS and then to sulfate.

Reactions:
  Sulfate <=> Adenylyl sulfate. ATP + Sulfate <=> Diphosphate + Adenylyl sulfate (R00529, EC 2.7.7.4). Catalysed by 3'-phosphoadenosine 5'-phosphosulfate synthase: Papss (124630395).
  Adenylyl sulfate => 3'-Phosphoadenylyl sulfate. ATP + Adenylyl sulfate <=> ADP + 3'-Phosphoadenylyl sulfate (R00509, EC 2.7.1.25). Catalysed by 3'-phosphoadenosine 5'-phosphosulfate synthase: Papss.
  O-Acetyl-L-serine + Hydrogen sulfide => L-Cysteine. O-Acetyl-L-serine + Hydrogen sulfide <=> L-Cysteine + Acetate (R00897, EC 2.5.1.47). Catalysed by cysteine synthase: 124635290.
  3'-Phosphoadenylyl sulfate => Adenylyl sulfate. 3'-Phosphoadenylyl sulfate + H2O <=> Adenylyl sulfate + Orthophosphate (R00508, EC 3.1.3.7). Catalysed by 3'(2'), 5'-bisphosphate nucleotidase: 124640083; Golgi-resident PAP phosphatase: 124635002.
  Sulfite => Sulfate. Sulfite + Oxygen + H2O <=> Sulfate + Hydrogen peroxide (R00533, EC 1.8.3.1). Catalysed by sulfite oxidase: shop (124632656).
  S-Sulfanylglutathione => Sulfite. S-Sulfanylglutathione + Oxygen + H2O <=> Glutathione + Sulfite (R08678, EC 1.13.11.18). Catalysed by sulfur dioxygenase: 124636531.
  Methanethiol => Hydrogen sulfide. Methanethiol + Oxygen + H2O <=> Hydrogen sulfide + Formaldehyde + Hydrogen peroxide (R01851, EC 1.8.3.4). Catalysed by methanethiol oxidase: 124635199.
